Gluconeogenesis in Clunio marinus

Class: Carbohydrate biosynthesis. Proteins placed by automatic annotation (unreviewed entries).

Member: fructose-bisphosphatase (EC 3.1.3.11). Genes: putative Fructose-1 (CLUMA_CG001060, A0A1J1HI84)
  beta-D-fructose 1,6-bisphosphate + H2O = beta-D-fructose 6-phosphate + phosphate [RHEA:11064]
Member: pyruvate carboxylase (EC 6.4.1.1). Genes: putative Pyruvate carboxylase (CLUMA_CG009541, A0A1J1I8R4)
  hydrogencarbonate + pyruvate + ATP = oxaloacetate + ADP + phosphate + H(+) [RHEA:20844]
